Hereditary leiomyomatosis and renal cell carcinoma pathway
Sus scrofa pathway, WikiPathways WP4206
This pathway was inferred from Homo sapiens pathway WP4206.gpml (WP4206_r140500) with a 88.0% conversion rate.
Classified as: leiomyomatosis; renal cell carcinoma pathway; renal cell carcinoma; cancer pathway

Hereditary leiomyomatosis and renal cell carcinoma (HLRCC) is an autosomal dominant hereditary cancer syndrome in which affected individuals are at risk for the development of cutaneous and uterine leiomyomas and kidney cancer. HLRCC is characterized by germline mutation of the tricarboxylic acid cycle (TCA) enzyme, fumarate hydratase (FH). FH-deficient kidney cancer is characterized by impaired oxidative phosphorylation and a metabolic shift to aerobic glycolysis, a form of metabolic reprogramming referred to as the Warburg effect. 


AMPK is a negative regulator of the Warburg effect in Fumarate hydratase-deficient kidney cancer. Fumarate hydratase (FH)-deficient kidney cancer, characterized by impaired oxidative phosphorylation, and undergoes a metabolic shift to aerobic glycolysis to generate ATP required for the increased energetic demands of rapidly proliferating cells. The increased glycolysis suppresses expression and activation of AMPK which results in increased S6 and ACC activity, promoting anabolic growth and proliferation. Decreased AMPK results in decreased p53 and the iron transporter, DMT1. The iron responsive proteins, IRP1 and IRP2, as well as the IRP target, transferrin receptor protein 1 (TFRC) are elevated, indicating that cytosolic iron concentrations decrease secondary to decreased DMT1 activity. Prolyl hydroxylase, which is sensitive to iron levels, would be inhibited by decreased cytosolic iron levels, stabilizing HIF1α. Fumarate, which increases in FH- deficient cells, has been shown to inhibit prolyl hydroxylase, which would lead to further stabilization of HIF1α, increasing transcription of factors such as vascular endothelial growth factor (VEGF) and the glucose transporter, GLUT1. Increased fumarate has been shown to succinate KEAP1, thus altering it's conformation and disrupting its ability to induce degradation of Nrf2. Nrf2 transcription is increased activating anti-oxidant response and protecting against oxidative stress. Increased HIF1α would stimulate LDHA, increasing lactate production, and would stimulate PDK1, which inhibits PDH and would decrease entry of pyruvate into the TCA cycle. FH-deficient kidney cancer use a glutamine- dependent reductive carboxylation rather than rather than oxidative metabolism for citrate formation (red arrows). Glutamine is the major source for the increased fatty acid synthesis required for rapid proliferation in these cells with disabled normal oxidative phosphorylation. Potential approaches for treatment of this aggressive form of kidney cancer include agents that stimulate AMPK, agents that target the tumor vasculature and glucose transport, agents that inhibit LDHA and agents that target the critical glutamine-dependent reductive fatty acid/lipid synthetic pathway. (Linehan and Rouault, Clin Cancer Res, 2013)

Steps of the pathway:
- glucose -> glucose [epithelial cell or proximal renal tubule] (catalysed by GLUT1 [epithelial cell or proximal renal tubule])
- glucose [epithelial cell or proximal renal tubule] -> [Glycolysis] [epithelial cell or proximal renal tubule]
- [Glycolysis] [epithelial cell or proximal renal tubule] -> pyruvate [epithelial cell or proximal renal tubule]
- pyruvate [epithelial cell or proximal renal tubule] -> lactate [epithelial cell or proximal renal tubule] (catalysed by LDHA [epithelial cell or proximal renal tubule])
- pyruvate [epithelial cell or proximal renal tubule] -> pyruvate [mitochondrion]
- pyruvate [mitochondrion] -> Acetyl-CoA [mitochondrion] (catalysed by (PDHA1, PDHA2, PDHB))
- Acetyl-CoA [mitochondrion] -> citrate [mitochondrion]
- citrate [mitochondrion] -> citrate [epithelial cell or proximal renal tubule]
- citrate [mitochondrion] -> Oxaloacetate [epithelial cell or proximal renal tubule]
- citrate [mitochondrion] -> isocitrate [mitochondrion]
- citrate [epithelial cell or proximal renal tubule] -> Acetyl-CoA [epithelial cell or proximal renal tubule]
- Acetyl-CoA [epithelial cell or proximal renal tubule] -> malonyl-CoA [epithelial cell or proximal renal tubule] (catalysed by PRKAB1:PRKAA1:PRKAG1 complex)
- malonyl-CoA [epithelial cell or proximal renal tubule] -> fatty acids [epithelial cell or proximal renal tubule]
- fatty acids [epithelial cell or proximal renal tubule] -> phospholipids [epithelial cell or proximal renal tubule]
- Oxaloacetate [epithelial cell or proximal renal tubule] -> L-malate [epithelial cell or proximal renal tubule]
- isocitrate [mitochondrion] -> alpha-ketoglutarate [mitochondrion]
- alpha-ketoglutarate [mitochondrion] -> Succinyl-CoA [mitochondrion]
- Succinyl-CoA [mitochondrion] -> succinate [mitochondrion]
- succinate [mitochondrion] -> fumarate [mitochondrion]
- fumarate [mitochondrion] -> L-malate [mitochondrion] (catalysed by FH [mitochondrion])
- fumarate [mitochondrion] -| EGLN1 [epithelial cell or proximal renal tubule]
- L-malate [mitochondrion] -> Oxaloacetate [mitochondrion]
- Oxaloacetate [mitochondrion] -> citrate [mitochondrion]
- EGLN1 [epithelial cell or proximal renal tubule] -| HIF1A [epithelial cell or proximal renal tubule]
- HIF1A [epithelial cell or proximal renal tubule] -> LDHA [epithelial cell or proximal renal tubule]
- HIF1A [epithelial cell or proximal renal tubule] drives transcription or translation of VEGFA [epithelial cell or proximal renal tubule]
- HIF1A [epithelial cell or proximal renal tubule] drives transcription or translation of GLUT1 [epithelial cell or proximal renal tubule]
- HIF1A [epithelial cell or proximal renal tubule] -> PDK1 [mitochondrion]
- PDK1 [mitochondrion] -| (PDHA1, PDHA2, PDHB)
- ATP [epithelial cell or proximal renal tubule] -| PRKAB1:PRKAA1:PRKAG1 complex
- PRKAB1:PRKAA1:PRKAG1 complex -| RPS6 [epithelial cell or proximal renal tubule]
- PRKAB1:PRKAA1:PRKAG1 complex -> TP53 [epithelial cell or proximal renal tubule]
- PRKAB1:PRKAA1:PRKAG1 complex -| (ACACA, ACACB)
- TP53 [epithelial cell or proximal renal tubule] -> SLC11A2 [epithelial cell or proximal renal tubule]
- SLC11A2 [epithelial cell or proximal renal tubule] -> iron [epithelial cell or proximal renal tubule]
- iron [epithelial cell or proximal renal tubule] -> EGLN1 [epithelial cell or proximal renal tubule]
- (O2+, Iron, alpha-ketoglutarate) -> (CO₂, succinate) (catalysed by EGLN1 [epithelial cell or proximal renal tubule])
- (NFE2L2, KEAP1, CUL3) + fumarate [mitochondrion] -> KEAP1 {S} [epithelial cell or proximal renal tubule]
- NFE2L2 [epithelial cell or proximal renal tubule] -> [NRF2/ARE Pathway] [epithelial cell or proximal renal tubule]
- glutamate -> glutamate [epithelial cell or proximal renal tubule]
- glutamate [epithelial cell or proximal renal tubule] -> alpha-ketoglutarate [epithelial cell or proximal renal tubule]
- alpha-ketoglutarate [epithelial cell or proximal renal tubule] -> alpha-ketoglutarate [mitochondrion]

Gene products (19): TP53, PDK1, PRKAB1, EGLN1, NFE2L2, PDHA1, LDHA, PRKAA1, PRKAG1, SLC11A2, RPS6, ACACA, ACACB, PDHA2, PDHB, KEAP1, CUL3, HIF1A, VEGFA

Small molecules: phospholipids, ATP, glucose, lactate, O2+, iron, Iron, FH, CO₂, pyruvate, Acetyl-CoA, fatty acids, malonyl-CoA, citrate, L-malate, Oxaloacetate, isocitrate, alpha-ketoglutarate, Succinyl-CoA, succinate, fumarate, glutamate

Linked pathways: NRF2/ARE Pathway; Glycolysis
Diagram labels: Epithelial cell or proximal renal tubule; Mitochondrion
References:
- Schmidt L, Linehan W (2014) Hereditary leiomyomatosis and renal cell carcinoma DovePress. PMID 25018647
- Linehan WM et al. (2013) Molecular pathways: Fumarate hydratase-deficient kidney cancer--targeting the Warburg effect in cancer. Clin Cancer Res. PMID 23633457
- Srinivasan R et al. (2015) New strategies in renal cell carcinoma: targeting the genetic and metabolic basis of disease. Clin Cancer Res. PMID 25564569